Biotin biosynthesis in Ancylomarina subtilis

Class: Cofactor biosynthesis. Proteins placed by automatic annotation (unreviewed entries).

Sub-pathway: 7,8-diaminononanoate from 8-amino-7-oxononanoate (SAM route)
Step 1 of 1: adenosylmethionine--8-amino-7-oxononanoate transaminase (EC 2.6.1.62). Genes: bioA (EV201_0352, A0A4Q7VI44)
  (8S)-8-amino-7-oxononanoate + S-adenosyl-L-methionine = S-adenosyl-4-methylsulfanyl-2-oxobutanoate + (7R,8S)-7,8-diammoniononanoate [RHEA:16861]

Sub-pathway: biotin from 7,8-diaminononanoate
Step 1 of 2: dethiobiotin synthase (EC 6.3.3.3). Genes: bioD (EV201_0348, A0A4Q7VHZ3)
  (7R,8S)-7,8-diammoniononanoate + CO2 + ATP = (4R,5S)-dethiobiotin + ADP + phosphate + 3 H(+) [RHEA:15805]
  (7R,8S)-8-amino-7-(carboxyamino)nonanoate + ATP = (4R,5S)-dethiobiotin + ADP + phosphate + H(+) [RHEA:63684]
Step 2 of 2: biotin synthase (EC 2.8.1.6). Genes: bioB (EV201_1551, A0A4Q7VKX6)
  (4R,5S)-dethiobiotin + (sulfur carrier)-SH + 2 reduced [2Fe-2S]-[ferredoxin] + 2 S-adenosyl-L-methionine = (sulfur carrier)-H + biotin + 2 5'-deoxyadenosine + 2 L-methionine + 2 oxidized [2Fe-2S]-[ferredoxin] [RHEA:22060]

Not placed at a step:
Member: malonyl-[acyl-carrier protein] O-methyltransferase (EC 2.1.1.197). Genes: bioC (EV201_0349, A0A4Q7VI49)
  malonyl-[ACP] + S-adenosyl-L-methionine = malonyl-[ACP] methyl ester + S-adenosyl-L-homocysteine [RHEA:17105]
